Organism: Mycolicibacterium confluentis. Proteins placed by automatic annotation (unreviewed entries).

Member: glycine hydroxymethyltransferase (EC 2.1.2.1). Genes: glyA (MCNF_07630, A0A7I7XSF2)
  (6R)-5,10-methylene-5,6,7,8-tetrahydrofolate + glycine + H2O = (6S)-5,6,7,8-tetrahydrofolate + L-serine [RHEA:15481]
Member: methylenetetrahydrofolate dehydrogenase (NADP(+)) (EC 1.5.1.5); methenyltetrahydrofolate cyclohydrolase (EC 3.5.4.9). Genes: folD (MCNF_36050, A0A7I7Y008)
  (6R)-5,10-methylene-5,6,7,8-tetrahydrofolate + NADP(+) = (6R)-5,10-methenyltetrahydrofolate + NADPH [RHEA:22812]
  (6R)-5,10-methenyltetrahydrofolate + H2O = (6R)-10-formyltetrahydrofolate + H(+) [RHEA:23700]

Pathway: tetrahydrofolate interconversion (one-carbon metabolism) in Mycolicibacterium confluentis.
